# Nicotinate and nicotinamide metabolism - Acinetobacter piscicola
KEGG pathway apis00760
Organism: Acinetobacter piscicola (Prokaryotes > Bacteria > other Gammaproteobacteria > Acinetobacter)
The steps and any description are KEGG's general ones. This genome's genes are matched to them by orthology.
Only part of this genome's gene assignments is listed here.
Class: Metabolism > Metabolism of cofactors and vitamins

Reactions
  Iminoaspartate => Quinolinate. Quinolinate + 2 H2O + Orthophosphate <=> Iminoaspartate + Glycerone phosphate (R04292, EC 2.5.1.72). Catalysed by quinolinate synthase: nadA (ACDW34_14210).
  Nicotinate D-ribonucleotide <=> Nicotinate. Nicotinate D-ribonucleotide + Diphosphate + ADP + Orthophosphate <=> Nicotinate + 5-Phospho-alpha-D-ribose 1-diphosphate + ATP + H2O + H+ (R01724, EC 6.3.4.21). Catalysed by nicotinate phosphoribosyltransferase: pncB (ACDW34_00850).
  Nicotinate D-ribonucleotide => Nicotinate D-ribonucleoside. Nicotinate D-ribonucleotide + H2O <=> Nicotinate D-ribonucleoside + Orthophosphate (R03346, EC 3.1.3.5). Catalysed by 5'/3'-nucleotidase: surE (ACDW34_12775).
  Deamino-NAD+ => Nicotinate D-ribonucleotide. Deamino-NAD+ + H2O <=> AMP + Nicotinate D-ribonucleotide (R03004, EC 3.6.1.22, 3.6.1.9). Catalysed by NAD+ diphosphatase: nudC (ACDW34_05580), nudC (ACDW34_08415); nucleoside triphosphate diphosphatase: mazG (ACDW34_14795).
  Nicotinamide => Nicotinate. Nicotinamide + H2O <=> Nicotinate + Ammonia (R01268, EC 3.5.1.19). Catalysed by nicotinamidase/pyrazinamidase: pncA (ACDW34_17455).
  NAD+ => Nicotinamide D-ribonucleotide. NAD+ + H2O <=> AMP + Nicotinamide D-ribonucleotide (R00103, EC 3.6.1.22, 3.6.1.9). Catalysed by NAD+ diphosphatase: nudC; nucleoside triphosphate diphosphatase: mazG.
  Nicotinamide D-ribonucleotide => Nicotinamide-beta-riboside. Nicotinamide D-ribonucleotide + H2O <=> Nicotinamide-beta-riboside + Orthophosphate (R02323, EC 3.1.3.5). Catalysed by 5'/3'-nucleotidase: surE.
